OSCAR
Organism: Pan troglodytes

Ligands in cell-cell communication lists:
COL1A1: listed by ConnectomeDB2025; inferred from the human pair; PMID 21841309
COL1A2: listed by ConnectomeDB2025; inferred from the human pair; PMID 21841309
COL2A1: listed by ConnectomeDB2025; inferred from the human pair; PMID 21841309
COL3A1: listed by ConnectomeDB2025; inferred from the human pair; PMID 21841309
SFTPD: listed by ConnectomeDB2025; inferred from the human pair; PMID 25716998